Organism: Neisseria animalis. Proteins placed by automatic annotation (unreviewed entries).

Sub-pathway: glycine from L-serine
Step 1 of 1: glycine hydroxymethyltransferase (EC 2.1.2.1). Genes: glyA (D0T90_01435, A0A5P3MP59)
  (6R)-5,10-methylene-5,6,7,8-tetrahydrofolate + glycine + H2O = (6S)-5,6,7,8-tetrahydrofolate + L-serine [RHEA:15481]

Pathway: glycine biosynthesis (amino-acid biosynthesis) in Neisseria animalis.
